Pathway: Purine metabolism - Tannerella serpentiformis
KEGG pathway toh00230
Organism: Tannerella serpentiformis (Prokaryotes > Bacteria > Bacteroidota > Tannerella)
Derived from the reference map by orthology, which does not show that the pathway is active here.
Only part of this genome's gene assignments is listed here.
Class: Metabolism > Nucleotide metabolism

Reactions
5'-Phosphoribosylglycinamide => 5'-Phosphoribosyl-N-formylglycinamide. 10-Formyltetrahydrofolate + 5'-Phosphoribosylglycinamide <=> Tetrahydrofolate + 5'-Phosphoribosyl-N-formylglycinamide (R04325, EC 2.1.2.2). Catalysed by phosphoribosylglycinamide formyltransferase 1: BCB71_11215.
5-Carboxyamino-1-(5-phospho-D-ribosyl)imidazole <=> 1-(5-Phospho-D-ribosyl)-5-amino-4-imidazolecarboxylate (R07405, EC 5.4.99.18). Catalysed by 5-(carboxyamino)imidazole ribonucleotide mutase: purE (BCB71_11565).
IMP => Inosine. IMP + H2O <=> Inosine + Orthophosphate (R01126, EC 3.1.3.5). Catalysed by 5'-nucleotidase / UDP-sugar diphosphatase: BCB71_00515, BCB71_11245.
AMP => Adenosine. AMP + H2O <=> Adenosine + Orthophosphate (R00183, EC 3.1.3.5). Catalysed by 5'-nucleotidase / UDP-sugar diphosphatase: BCB71_00515, BCB71_11245.
GMP => Guanosine. GMP + H2O <=> Guanosine + Orthophosphate (R01227, EC 3.1.3.5). Catalysed by 5'-nucleotidase / UDP-sugar diphosphatase: BCB71_00515, BCB71_11245.
AMP => Adenine. AMP + H2O <=> Adenine + D-Ribose 5-phosphate (R00182, EC 3.2.2.4). Catalysed by AMP nucleosidase: BCB71_04635.
dAMP <=> Deoxyadenosine. dAMP + H2O <=> Deoxyadenosine + Orthophosphate (R02088, EC 3.1.3.5). Catalysed by 5'-nucleotidase / UDP-sugar diphosphatase: BCB71_00515, BCB71_11245.
Xanthosine 5'-phosphate => Xanthosine. Xanthosine 5'-phosphate + H2O <=> Xanthosine + Orthophosphate (R02719, EC 3.1.3.5). Catalysed by 5'-nucleotidase / UDP-sugar diphosphatase: BCB71_00515, BCB71_11245.
dGMP <=> Deoxyguanosine. dGMP + H2O <=> Deoxyguanosine + Orthophosphate (R01968, EC 3.1.3.5). Catalysed by 5'-nucleotidase / UDP-sugar diphosphatase: BCB71_00515, BCB71_11245.
